Path2Models BMID000000140751: Pentose phosphate pathway
Organism: Geobacillus sp. (strain Y4.1MC1)
28 reactions and 58 genes.
The model assigns no subsystems; reactions are grouped by the KEGG pathway of their KEGG reaction, so a group may be only a fragment of its pathway. Arrows are two-way because the pipeline did not curate directions.

1. D-fructose-1,6-bisphosphate D-glyceraldehyde-3-phosphate-lyase (glycerone-phosphate-forming) (MNXR2184_i), EC 4.1.2.13
   D-fructofuranose 1,6-bisphosphate(4-) <=> D-glyceraldehyde 3-phosphate + glycerone phosphate  (intracellular)
   Genes: GY4MC1_2169 or GY4MC1_3729 or MetaCyc_GHT2_3847_MONOMER

2. 2-dehydro-3-deoxy-D-gluconate-6-phosphate D-glyceraldehyde-3-phosphate-lyase (MNXR1488_i), EC 4.1.2.-, 4.1.2.14
   pyruvate + D-glyceraldehyde 3-phosphate <=> 2-dehydro-3-deoxy-6-phosphonato-D-gluconate(3-)  (intracellular)
   Genes: GY4MC1_2136 or MetaCyc_GHT2_2213_MONOMER

3. ATP:2-dehydro-3-deoxy-D-gluconate 6-phosphotransferase (MNXR1485_i), EC 2.7.1.45
   H(+) + 2-dehydro-3-deoxy-6-phosphonato-D-gluconate(3-) + ADP <=> ATP + 2-dehydro-3-deoxy-D-gluconate  (intracellular)
   Genes: GY4MC1_2135 or MetaCyc_GHT2_2248_MONOMER

4. 6-Phospho-D-gluconate hydro-lyase(2-dehydro-3-deoxy-6-phospho-D-gluconate-forming) (MNXR1874_i), EC 4.2.1.12
   H2O + 2-dehydro-3-deoxy-6-phosphonato-D-gluconate(3-) <=> 6-phosphonatooxy-D-gluconate  (intracellular)
   Genes: MetaCyc_GHT2_1533_MONOMER

5. 6-phospho-D-gluconate:NADP+ 2-oxidoreductase (decarboxylating) (MNXR2793_i), EC 1.1.1.-, 1.1.1.44
   CO(2) + D-ribulose 5-phosphate(2-) + NADPH <=> 6-phosphonatooxy-D-gluconate + NADP(+)  (intracellular)
   Genes: GY4MC1_1224 or GY4MC1_3101 or MetaCyc_GHT2_1286_MONOMER or MetaCyc_GHT2_1695_MONOMER or MetaCyc_GHT2_2948_MONOMER or MetaCyc_GHT2_3176_MONOMER

6. ATP:D-Gluconate 6-phosphotransferase (MNXR2794_i), EC 2.7.1.12
   H(+) + 6-phosphonatooxy-D-gluconate + ADP <=> ATP + D-gluconate  (intracellular)
   Genes: GY4MC1_2228 or MetaCyc_GHT2_2305_MONOMER

7. D-Glucono-1,5-lactone lactonohydrolase (MNXR5689_i), EC 3.1.1.17
   H2O + D-glucono-1,5-lactone <=> H(+) + D-gluconate  (intracellular)

8. 6-Phospho-D-glucono-1,5-lactone lactonohydrolase (MNXR4190_i), EC 3.1.1.31
   H2O + 6-O-phosphono-D-glucono-1,5-lactone <=> H(+) + 6-phosphonatooxy-D-gluconate  (intracellular)
   Genes: MetaCyc_GHT2_3175_MONOMER

9. D-glucose-6-phosphate:NADP+ 1-oxidoreductase (MNXR2456_i), EC 1.1.1.49
   H(+) + 6-O-phosphono-D-glucono-1,5-lactone + NADPH <=> NADP(+) + beta-D-glucose 6-phosphate(2-)  (intracellular)
   Genes: GY4MC1_1226 or GY4MC1_3100 or MetaCyc_GHT2_1288_MONOMER or MetaCyc_GHT2_3175_MONOMER

10. alpha-D-Glucose 6-phosphate ketol-isomerase (MNXR6501_i), EC 5.1.3.15, 5.3.1.9
   alpha-D-glucose 6-phosphate(2-) <=> beta-D-glucose 6-phosphate(2-)  (intracellular)
   Genes: GY4MC1_0562

11. 2-deoxy-D-ribose-5-phosphate acetaldehyde-lyase (D-glyceraldehyde-3-phosphate-forming) (MNXR1794_i), EC 4.1.2.4
   D-glyceraldehyde 3-phosphate + acetaldehyde <=> 2-deoxy-D-ribofuranose 5-phosphate(2-)  (intracellular)
   Genes: GY4MC1_1066 or MetaCyc_GHT2_1128_MONOMER

12. R02750 (MNXR34453_i), EC 2.7.1.15
   H(+) + 2-deoxy-D-ribofuranose 5-phosphate(2-) + ADP <=> ATP + Deoxyribose  (intracellular)
   Genes: GY4MC1_0214

13. 2-deoxy-D-ribose 1-phosphate 1,5-phosphomutase (MNXR4396_i), EC 5.4.2.7
   2-deoxy-alpha-D-ribose 1-phosphate(2-) <=> 2-deoxy-D-ribofuranose 5-phosphate(2-)  (intracellular)
   Genes: GY4MC1_1243 or MetaCyc_GHT2_1305_MONOMER

14. Sedoheptulose-7-phosphate:D-glyceraldehyde-3-phosphate glycolaldehyde transferase (MNXR56324_i), EC 2.2.1.1
   sedoheptulose 7-phosphate(2-) + D-glyceraldehyde 3-phosphate <=> D-xylulose 5-phosphate(2-) + D-ribose 5-phosphate  (intracellular)
   Genes: GY4MC1_2523 or MetaCyc_GHT2_265_MONOMER or MetaCyc_GHT2_1262_MONOMER or MetaCyc_GHT2_1575_MONOMER or MetaCyc_GHT2_2356_MONOMER or MetaCyc_GHT2_2507_MONOMER or MetaCyc_GHT2_2600_MONOMER or MetaCyc_GHT2_2917_MONOMER

15. ATP:D-ribose-5-phosphate diphosphotransferase (MNXR55861_i), EC 2.7.6.1
   H(+) + AMP + 5-phosphoribosyl diphosphate <=> ATP + D-ribose 5-phosphate  (intracellular)
   Genes: GY4MC1_0047 or MetaCyc_GHT2_59_MONOMER

16. D-Ribose 1,5-phosphomutase (MNXR55844_i), EC 5.4.2.2, 5.4.2.7
   alpha-D-ribose 1-phosphate(2-) <=> D-ribose 5-phosphate  (intracellular)
   Genes: GY4MC1_1243 or GY4MC1_1992 or GY4MC1_3235 or MetaCyc_GHT2_1305_MONOMER

17. ATP:D-ribose 5-phosphotransferase (MNXR57089_i), EC 2.7.1.15
   H(+) + ADP + D-ribose 5-phosphate <=> ATP + beta-D-ribose  (intracellular)
   Genes: GY4MC1_0214

18. D-ribose-5-phosphate aldose-ketose-isomerase (MNXR55894_i), EC 5.3.1.20, 5.3.1.6
   D-ribulose 5-phosphate(2-) <=> D-ribose 5-phosphate  (intracellular)
   Genes: GY4MC1_2542 or GY4MC1_3710 or MetaCyc_GHT2_2619_MONOMER or MetaCyc_GHT2_3828_MONOMER

19. D-Ribulose-5-phosphate 3-epimerase (MNXR4653_i), EC 5.1.3.1
   D-xylulose 5-phosphate(2-) <=> D-ribulose 5-phosphate(2-)  (intracellular)
   Genes: GY4MC1_2730 or MetaCyc_GHT2_2807_MONOMER

20. D-arabino-hex-3-ulose-6-phosphate formaldehyde-lyase (D-ribulose-5-phosphate-forming) (MNXR5933_i), EC 4.1.2.-, 4.1.2.43
   D-ribulose 5-phosphate(2-) + formaldehyde <=> D-arabino-hex-3-ulose 6-phosphate(2-)  (intracellular)
   Genes: GY4MC1_3093 or MetaCyc_GHT2_3168_MONOMER

21. D-arabino-hex-3-ulose-6-phosphate isomerase (MNXR36673_i), EC 5.3.1.27
   beta-D-fructofuranose 6-phosphate(2-) <=> D-arabino-hex-3-ulose 6-phosphate(2-)  (intracellular)
   Genes: GY4MC1_3094 or MetaCyc_GHT2_3169_MONOMER

22. D-Fructose 6-phosphate:D-glyceraldehyde-3-phosphate glycolaldehyde transferase (MNXR35646_i), EC 2.2.1.1
   D-xylulose 5-phosphate(2-) + D-erythrose 4-phosphate(2-) <=> D-glyceraldehyde 3-phosphate + beta-D-fructofuranose 6-phosphate(2-)  (intracellular)
   Genes: GY4MC1_2523 or MetaCyc_GHT2_265_MONOMER or MetaCyc_GHT2_1262_MONOMER or MetaCyc_GHT2_1575_MONOMER or MetaCyc_GHT2_2356_MONOMER or MetaCyc_GHT2_2507_MONOMER or MetaCyc_GHT2_2600_MONOMER or MetaCyc_GHT2_2917_MONOMER

23. sedoheptulose-7-phosphate:D-glyceraldehyde-3-phosphate glyceronetransferase (MNXR35645_i), EC 2.2.1.2
   D-erythrose 4-phosphate(2-) + beta-D-fructofuranose 6-phosphate(2-) <=> sedoheptulose 7-phosphate(2-) + D-glyceraldehyde 3-phosphate  (intracellular)
   Genes: GY4MC1_3728 or MetaCyc_GHT2_3846_MONOMER

24. D-Xylulose 5-phosphate D-glyceraldehyde-3-phosphate-lyase (adding phosphate; acetyl-phosphate-forming) (MNXR5894_i), EC 4.1.2.22, 4.1.2.9
   H2O + acetyl phosphate(2-) + D-glyceraldehyde 3-phosphate <=> D-xylulose 5-phosphate(2-) + phosphate  (intracellular)

25. ATP:D-fructose-6-phosphate 1-phosphotransferase (MNXR39694_i), EC 2.7.1.11
   H(+) + D-fructofuranose 1,6-bisphosphate(4-) + ADP <=> ATP + beta-D-fructofuranose 6-phosphate(2-)  (intracellular)
   Genes: GY4MC1_0828 or GY4MC1_2539 or GY4MC1_3726 or MetaCyc_GHT2_888_MONOMER

26. D-Fructose-1,6-bisphosphate 1-phosphohydrolase (MNXR39683_i), EC 3.1.3.11
   H2O + D-fructofuranose 1,6-bisphosphate(4-) <=> beta-D-fructofuranose 6-phosphate(2-) + phosphate  (intracellular)
   Genes: GY4MC1_2539 or GY4MC1_3726 or GY4MC1_0828 or MetaCyc_GHT2_2616_MONOMER or MetaCyc_GHT2_3844_MONOMER

27. alpha-D-Glucose 6-phosphate ketol-isomerase (MNXR35757_i), EC 5.3.1.9
   beta-D-fructofuranose 6-phosphate(2-) <=> alpha-D-glucose 6-phosphate(2-)  (intracellular)
   Genes: GY4MC1_0562 or MetaCyc_GHT2_604_MONOMER or MetaCyc_GHT2_3177_MONOMER

28. ADP:D-fructose-6-phosphate 1-phosphotransferase (MNXR39702_i), EC 2.7.1.146
   H(+) + AMP + D-fructofuranose 1,6-bisphosphate(4-) <=> ADP + beta-D-fructofuranose 6-phosphate(2-)  (intracellular)
   Genes: GY4MC1_0828 or GY4MC1_2539 or GY4MC1_3726